Sln
Organism: Mus musculus (translated from human by orthology)
Identifier: Q9CQD6
Protein name: Sarcolipin

Regulation collected from pathway and interaction resources:
Phosphorylation at Thr5 by Camk2a [PhosphoSite, SIGNOR; PMID 23455424]